Organism: Zea mays Oh7B
Source: MaizeGDB_E2P2_Oh7B E2P2 pathway table (computationally predicted pathway/genome database)

Reaction steps:
1. 5,6,7,8-tetrahydrobiopterin + L-tyrosine + dioxygen => L-dopa + 4a-hydroxy-L-erythro-5,6,7,8-tetrahydrobiopterin (EC 1.14.16.2)
   no enzyme is linked to this step in the database
2. L-dopa + 2-oxoglutarate <=> 3-(3,4-dihydroxyphenyl)pyruvate + L-glutamate (EC 2.6.1.49)
   no enzyme is linked to this step in the database
3. 3-(3,4-dihydroxyphenyl)pyruvate + NAD(P)H + H+ => (R)-3-(3,4-dihydroxyphenyl)lactate + NAD(P)+ (EC 1.1.1.237)
   enzyme: hydroxyphenylpyruvate reductase, encoded by Zm00038ab029020
4. (R)-3-(3,4-dihydroxyphenyl)lactate + (E)-caffeoyl-CoA => rosmarinate + coenzyme A (EC 2.3.1.140)
   no enzyme is linked to this step in the database

Genes (1): Zm00038ab029020

Pathway name: rosmarinic acid biosynthesis II

Identifier: PWY-5049
Pathway class: Rosmarinate Biosynthesis
Evidence in the reference record: computational

Summary (from the reference record of this pathway):
General background: Rosmarinic acid (RA) is an ester of caffeic acid and 3,4-dihydrophenyllactic acid and is widely spread in species of the Lamiaceae and Boraginaceae [PMID 12482446] but also occurs in lower plants such as ferns and hornworts [PMID 12721853]. RA biosynthesis has been first investigated in Mentha arvense and Mentha piperita [PMID 5484678] confirming the involvement of two parallel pathways for the making of rosmarinic acid. The metabolic origin for the formation of the two crucial compounds coumaroyl-CoA and 4-hydroxyphenyllactate was identified as L-phenylalanine and L-tyrosine, respectively. Further research led to the clarification of the biosynthetic route in Coleus blumei (syn. Solenostemon scutellarioides) [PMID 12482446]. About the pathway: The most experimental support for the RA biosynthesis has been obtained from species of the Lamiaceae family (Coleus blumei, Anchusa officinalis) elucidating the detailed enzymatic steps resulting in the formation of RA (rosmarinic acid biosynthesis I). However, several enzymes of this pathway possess the ability to convert different substrates with comparable efficiency indicating that the production of rosmarinic acid may also be accomplished via a pathway variant (this pathway). Two crucial steps in the RA biosynthetic route comprise the reduction of 4-hydroxyphenylpyruvate to 4-hydroxyphenyllactate (hydroxyphenylpyruvate reductase - [PMID 15284489]) and the subsequent connection of this RA intermediate with coumaroyl-CoA in a transesterification reaction catalyzed by rosmarinic acid synthase. In addition to their usual monohydroxylated substrates both enzymes convert readily the corresponding dihydroxylated substrates to 3,4-dihydroxyphenyllactic acid (DHPL) [PMID 15284489]and rosmarinic acid, respectively. The enzyme catalyzing the entry step into this potential pathway is tyrosine hydroxylase (EC 1.14.16.2) and has been purified from Portulaca grandiflora. The formation of L-3,4-dihydroxyphenylalanine (DOPA) can also be accomplished by the action of polyphenol oxidases (EC 1.10.3.1) (e.g. [PMID 7948897]). The following reaction (transamination to 3,4-dihydroxypyruvate) has been found to be occurring in animals and bacteria but remains to be validated for plants. It is not known precisely at what stage in the rosmarinic acid biosynthesis the two hydroxygroups in the 3- and 3'-position of the phenolic rings are introduced. At present the depicted pathway can not be ruled out but it is more likely that the major biogenesis of RA proceeds via the pathway described in rosmarinic acid biosynthesis I.
